S-adenosyl-L-methionine biosynthesis in Rhodoplanes elegans

Class: Amino-acid biosynthesis. Proteins placed by automatic annotation (unreviewed entries).

Other members. Genes: CH338_19565 (A0A327K994)
